Fatty acid synthesis in Lachnospiraceae nov ERR1204046
Subsystem of AGORA2 Lachnospiraceae nov ERR1204046, a genome-scale metabolic model of Lachnospiraceae nov ERR1204046, version 2.01. It holds 102 reactions and 7 genes.
Reactions are grouped by the subsystem they have in other AGORA2 strains.

- 10-methyl-undecanoyl-ACP + H+ + Malonyl-[acyl-carrier protein] -> 12-methyl-3-oxo-tridecanoyl-ACP + acyl carrier protein + CO2 in the cytoplasm. 10-methyl-undecanoyl-ACPmalonyl-[acyl-carrier-protein] C-acyltransferase (decarboxylating) (EC 2.3.1.41), encoded by ERR1204046.contigs.RAST.CDS.1674 and ERR1204046.contigs.RAST.CDS.1679.
- 12-methyl-3-oxo-tridecanoyl-ACP + H+ + NADPH <-> 12-methyl-3-hydroxy-tridecanoyl-ACP + NADP+ in the cytoplasm. 12-methyl-3-oxo-tridecanoyl-ACPNADP+ oxidoreductase (EC 1.1.1.100), encoded by ERR1204046.contigs.RAST.CDS.875 or ERR1204046.contigs.RAST.CDS.2857 or ERR1204046.contigs.RAST.CDS.1675.
- 12-methyl-tridecanoyl-ACP + H+ + Malonyl-[acyl-carrier protein] -> 14-methyl-3-oxo-pentadecanoyl-ACP + acyl carrier protein + CO2 in the cytoplasm. 12-methyl-tridecanoyl-ACPmalonyl-[acyl-carrier-protein] C-acyltransferase (decarboxylating) (EC 2.3.1.41), encoded by ERR1204046.contigs.RAST.CDS.1674 and ERR1204046.contigs.RAST.CDS.1679.
- 14-methyl-3-oxo-pentadecanoyl-ACP + H+ + NADPH <-> 14-methyl-3-hydroxy-pentadecanoyl-ACP + NADP+ in the cytoplasm. 14-methyl-3-oxo-pentadecanoyl-ACPNADP+ oxidoreductase (EC 1.1.1.100), encoded by ERR1204046.contigs.RAST.CDS.2857 or ERR1204046.contigs.RAST.CDS.1675 or ERR1204046.contigs.RAST.CDS.875.
- 2-methylpropionyl-ACP,isobutyryl-ACP + H+ + Malonyl-[acyl-carrier protein] -> 4-methyl-3-oxo-pentanoyl-ACP + acyl carrier protein + CO2 in the cytoplasm. 2-methylpropionyl-ACPmalonyl-[acyl-carrier-protein] C-acyltransferase (decarboxylating) (EC 2.3.1.41), encoded by ERR1204046.contigs.RAST.CDS.1679 and ERR1204046.contigs.RAST.CDS.1674.
- 4-methyl-3-oxo-pentanoyl-ACP + H+ + NADPH <-> 4-methyl-3-hydroxy-pentanoyl-ACP + NADP+ in the cytoplasm. 4-methyl-3-oxo-pentanoyl-ACPNADP+ oxidoreductase (EC 1.1.1.100), encoded by ERR1204046.contigs.RAST.CDS.1675 or ERR1204046.contigs.RAST.CDS.2857 or ERR1204046.contigs.RAST.CDS.875.
- 3-methylbutanoyl-ACP,isovaleryl-ACP + H+ + Malonyl-[acyl-carrier protein] -> 5-methyl-3-oxo-hexanoyl-ACP + acyl carrier protein + CO2 in the cytoplasm. 3-methylbutanoyl-ACPmalonyl-[acyl-carrier-protein] C-acyltransferase (decarboxylating) (EC 2.3.1.41), encoded by ERR1204046.contigs.RAST.CDS.1674 and ERR1204046.contigs.RAST.CDS.1679.
- 5-methyl-3-oxo-hexanoyl-ACP + H+ + NADPH <-> 5-methyl-3-hydroxy-hexanoyl-ACP + NADP+ in the cytoplasm. 5-methyl-3-oxo-hexanoyl-ACPNADP+ oxidoreductase (EC 1.1.1.100), encoded by ERR1204046.contigs.RAST.CDS.875 or ERR1204046.contigs.RAST.CDS.1675 or ERR1204046.contigs.RAST.CDS.2857.
- 5-methyl-3-hydroxy-hexanoyl-ACP -> 5-methyl-trans-hex-2-enoyl-ACP + H2O in the cytoplasm. 5-methyl-3-hydroxy-hexanoyl-ACP hydro-lyase (EC 4.2.1.59), no gene assigned.
- 5-methyl-trans-hex-2-enoyl-ACP + H+ + NADPH -> 5-methyl-hexanoyl-ACP + NADP+ in the cytoplasm. 5mthex2eACP[c][e]:nad[c]P+ oxidoreductase (A-specific) (EC 1.3.1.10), no gene assigned.
- 5-methyl-hexanoyl-ACP + H+ + Malonyl-[acyl-carrier protein] -> 7-methyl-3-oxo-octanoyl-ACP + acyl carrier protein + CO2 in the cytoplasm. 5-methyl-hexanoyl-ACPmalonyl-[acyl-carrier-protein] C-acyltransferase (decarboxylating) (EC 2.3.1.41), encoded by ERR1204046.contigs.RAST.CDS.1679 and ERR1204046.contigs.RAST.CDS.1674.
- 7-methyl-3-oxo-octanoyl-ACP + H+ + NADPH <-> 7-methyl-3-hydroxy-octanoyl-ACP + NADP+ in the cytoplasm. 7-methyl-3-oxo-octanoyl-ACPNADP+ oxidoreductase (EC 1.1.1.100), encoded by ERR1204046.contigs.RAST.CDS.2857 or ERR1204046.contigs.RAST.CDS.1675 or ERR1204046.contigs.RAST.CDS.875.
- 7-methyl-3-hydroxy-octanoyl-ACP -> 7-methyl-trans-oct-2-enoyl-ACP + H2O in the cytoplasm. 7-methyl-3-hydroxy-octanoyl-ACP hydro-lyase (EC 4.2.1.59), no gene assigned.
- 7-methyl-trans-oct-2-enoyl-ACP + H+ + NADPH -> 7-methyl-octanoyl-ACP + NADP+ in the cytoplasm. 7mtoct2eACP[c][e]:nad[c]P+ oxidoreductase (A-specific) (EC 1.3.1.10), no gene assigned.
- 7-methyl-octanoyl-ACP + H+ + Malonyl-[acyl-carrier protein] -> 9-methyl-3-oxo-decanoyl-ACP + acyl carrier protein + CO2 in the cytoplasm. 7-methyl-octanoyl-ACPmalonyl-[acyl-carrier-protein] C-acyltransferase (decarboxylating) (EC 2.3.1.41), encoded by ERR1204046.contigs.RAST.CDS.1674 and ERR1204046.contigs.RAST.CDS.1679.
- 9-methyl-3-oxo-decanoyl-ACP + H+ + NADPH <-> 9-methyl-3-hydroxy-decanoyl-ACP + NADP+ in the cytoplasm. 9-methyl-3-oxo-decanoyl-ACPNADP+ oxidoreductase (EC 1.1.1.100), encoded by ERR1204046.contigs.RAST.CDS.1675 or ERR1204046.contigs.RAST.CDS.2857 or ERR1204046.contigs.RAST.CDS.875.
- 9-methyl-3-hydroxy-decanoyl-ACP -> 9-methyl-trans-dec-2-enoyl-ACP + H2O in the cytoplasm. 9-methyl-3-hydroxy-decanoyl-ACP hydro-lyase (EC 4.2.1.59), no gene assigned.
- 9-methyl-trans-dec-2-enoyl-ACP + H+ + NADPH -> 9-methyl-decanoyl-ACP + NADP+ in the cytoplasm. 9mtdec2eACP[c][e]:nad[c]P+ oxidoreductase (A-specific (EC 1.3.1.10), no gene assigned.
- 9-methyl-decanoyl-ACP + H+ + Malonyl-[acyl-carrier protein] -> 11-methyl-3-oxo-dodecanoyl-ACP + acyl carrier protein + CO2 in the cytoplasm. 9-methyl-decanoyl-ACPmalonyl-[acyl-carrier-protein] C-acyltransferase (decarboxylating) (EC 2.3.1.41), encoded by ERR1204046.contigs.RAST.CDS.1674 and ERR1204046.contigs.RAST.CDS.1679.
- 11-methyl-3-oxo-dodecanoyl-ACP + H+ + NADPH <-> 11-methyl-3-hydroxy-dodecanoyl-ACP + NADP+ in the cytoplasm. 11-methyl-3-oxo-dodecanoyl-ACPNADP+ oxidoreductase (EC 1.1.1.100), encoded by ERR1204046.contigs.RAST.CDS.875 or ERR1204046.contigs.RAST.CDS.2857 or ERR1204046.contigs.RAST.CDS.1675.
- 11-methyl-3-hydroxy-dodecanoyl-ACP -> 11-methyl-trans-dodec-2-enoyl-ACP + H2O in the cytoplasm. 11-methyl-3-hydroxy-dodecanoyl-ACP hydro-lyase (EC 4.2.1.59), no gene assigned.
- 11-methyl-trans-dodec-2-enoyl-ACP + H+ + NADPH -> 11-methyl-dodecanoyl-ACP + NADP+ in the cytoplasm. 11mtddec2eACP[c][e]:nad[c]P+ oxidoreductase (A-specific) (EC 1.3.1.10), no gene assigned.
- 11-methyl-dodecanoyl-ACP + H+ + Malonyl-[acyl-carrier protein] -> 13-methyl-3-oxo-tetra-decanoyl-ACP + acyl carrier protein + CO2 in the cytoplasm. 11-methyl-dodecanoyl-ACPmalonyl-[acyl-carrier-protein] C-acyltransferase (decarboxylating) (EC 2.3.1.41), encoded by ERR1204046.contigs.RAST.CDS.1679 and ERR1204046.contigs.RAST.CDS.1674.
- 13-methyl-3-oxo-tetra-decanoyl-ACP + H+ + NADPH <-> 13-methyl-3-hydroxy-tetra-decanoyl-ACP + NADP+ in the cytoplasm. 13-methyl-3-oxo-tetra-decanoyl-ACPNADP+ oxidoreductase (EC 1.1.1.100), encoded by ERR1204046.contigs.RAST.CDS.875 or ERR1204046.contigs.RAST.CDS.2857 or ERR1204046.contigs.RAST.CDS.1675.
- 13-methyl-3-hydroxy-tetra-decanoyl-ACP -> 13-methyl-trans-tetra-dec-2-enoyl-ACP + H2O in the cytoplasm. 13-methyl-3-hydroxy-tetra-decanoyl-ACP hydro-lyase (EC 4.2.1.59), no gene assigned.
- 13-methyl-trans-tetra-dec-2-enoyl-ACP + H+ + NADH -> 13-methyl-tetra-decanoyl-ACP + NAD+ in the cytoplasm. 13-methyl-trans-tetra-dec-2-enoyl-ACPNAD+ oxidoreductase (A-specific) (EC 1.3.1.9), no gene assigned.
- 13-methyl-tetra-decanoyl-ACP + H+ + Malonyl-[acyl-carrier protein] -> 15-methyl-3-oxo-hexa-decanoyl-ACP + acyl carrier protein + CO2 in the cytoplasm. 13-methyl-tetra-decanoyl-ACPmalonyl-[acyl-carrier-protein] C-acyltransferase (decarboxylating) (EC 2.3.1.41), encoded by ERR1204046.contigs.RAST.CDS.1679 and ERR1204046.contigs.RAST.CDS.1674.
- 15-methyl-3-oxo-hexa-decanoyl-ACP + H+ + NADPH <-> 15-methyl-3-hydroxy-hexa-decanoyl-ACP + NADP+ in the cytoplasm. 15-methyl-3-oxo-hexa-decanoyl-ACPNADP+ oxidoreductase (EC 1.1.1.100), encoded by ERR1204046.contigs.RAST.CDS.875 or ERR1204046.contigs.RAST.CDS.1675 or ERR1204046.contigs.RAST.CDS.2857.
- 15-methyl-3-hydroxy-hexa-decanoyl-ACP -> 15-methyl-trans-hexa-dec-2-enoyl-ACP + H2O in the cytoplasm. 15-methyl-3-hydroxy-hexa-decanoyl-ACP hydro-lyase (EC 4.2.1.59), no gene assigned.
- 15-methyl-trans-hexa-dec-2-enoyl-ACP + H+ + NADPH -> 15-methyl-hexa-decanoyl-ACP + NADP+ in the cytoplasm. 15mtpalm2eACP[c][e]:nad[c]P+ oxidoreductase (A-specific) (EC 1.3.1.10), no gene assigned.
- 2-methylbutanoyl-ACP,2-methylbutyryl-ACP + H+ + Malonyl-[acyl-carrier protein] -> 4-methyl-3-oxo-hexanoyl-ACP + acyl carrier protein + CO2 in the cytoplasm. 4-methyl-3-oxo-hexanoyl-ACPmalonyl-[acyl-carrier-protein] C-acyltransferase (decarboxylating) (EC 2.3.1.41), encoded by ERR1204046.contigs.RAST.CDS.1679 and ERR1204046.contigs.RAST.CDS.1674.
- 4-methyl-3-oxo-hexanoyl-ACP + H+ + NADPH <-> 4-methyl-3-hydroxy-hexanoyl-ACP + NADP+ in the cytoplasm. 4-methyl-3-oxo-hexanoyl-ACPNADP+ oxidoreductase (EC 1.1.1.100), encoded by ERR1204046.contigs.RAST.CDS.875 or ERR1204046.contigs.RAST.CDS.2857 or ERR1204046.contigs.RAST.CDS.1675.
- 4-methyl-3-hydroxy-hexanoyl-ACP -> 4-methyl-trans-hex-2-enoyl-ACP + H2O in the cytoplasm. 4-methyl-3-hydroxy-hexanoyl-ACP hydro-lyase (EC 4.2.1.59), no gene assigned.
- 4-methyl-trans-hex-2-enoyl-ACP + H+ + NADH -> 4-methyl-hexanoyl-ACP + NAD+ in the cytoplasm. 4-methyl-trans-hex-2-enoyl-ACPNAD+ oxidoreductase (A-specific) (EC 1.3.1.9), no gene assigned.
- 4-methyl-hexanoyl-ACP + H+ + Malonyl-[acyl-carrier protein] -> 6-methyl-3-oxo-octanoyl-ACP + acyl carrier protein + CO2 in the cytoplasm. 4-methyl-hexanoyl-ACPmalonyl-[acyl-carrier-protein] C-acyltransferase (decarboxylating) (EC 2.3.1.41), encoded by ERR1204046.contigs.RAST.CDS.1674 and ERR1204046.contigs.RAST.CDS.1679.
- 6-methyl-3-oxo-octanoyl-ACP + H+ + NADPH <-> 6-methyl-3-hydroxy-octanoyl-ACP + NADP+ in the cytoplasm. 6-methyl-3-oxo-octanoyl-ACPNADP+ oxidoreductase (EC 1.1.1.100), encoded by ERR1204046.contigs.RAST.CDS.1675 or ERR1204046.contigs.RAST.CDS.2857 or ERR1204046.contigs.RAST.CDS.875.
- 6-methyl-3-hydroxy-octanoyl-ACP -> 6-methyl-trans-oct-2-enoyl-ACP + H2O in the cytoplasm. 6-methyl-3-hydroxy-octanoyl-ACP hydro-lyase (EC 4.2.1.59), no gene assigned.
- 6-methyl-trans-oct-2-enoyl-ACP + H+ + NADH -> 6-methyl-octanoyl-ACP + NAD+ in the cytoplasm. 6-methyl-trans-oct-2-enoyl-ACPNAD+ oxidoreductase (A-specific) (EC 1.3.1.9), no gene assigned.
- 6-methyl-octanoyl-ACP + H+ + Malonyl-[acyl-carrier protein] -> 8-methyl-3-oxo-decanoyl-ACP + acyl carrier protein + CO2 in the cytoplasm. 6-methyl-octanoyl-ACPmalonyl-[acyl-carrier-protein] C-acyltransferase (decarboxylating) (EC 2.3.1.41), encoded by ERR1204046.contigs.RAST.CDS.1679 and ERR1204046.contigs.RAST.CDS.1674.
- 8-methyl-3-oxo-decanoyl-ACP + H+ + NADPH <-> 8-methyl-3-hydroxy-decanoyl-ACP + NADP+ in the cytoplasm. 8-methyl-3-oxo-decanoyl-ACPNADP+ oxidoreductase (EC 1.1.1.100), encoded by ERR1204046.contigs.RAST.CDS.1675 or ERR1204046.contigs.RAST.CDS.2857 or ERR1204046.contigs.RAST.CDS.875.
- 8-methyl-3-hydroxy-decanoyl-ACP -> 8-methyl-trans-dec-2-enoyl-ACP + H2O in the cytoplasm. 8-methyl-3-hydroxy-decanoyl-ACP hydro-lyase (EC 4.2.1.59), no gene assigned.
- 8-methyl-trans-dec-2-enoyl-ACP + H+ + NADH -> 8-methyl-decanoyl-ACP + NAD+ in the cytoplasm. 8-methyl-trans-dec-2-enoyl-ACPNAD+ oxidoreductase (A-specific) (EC 1.3.1.9), no gene assigned.
- 8-methyl-decanoyl-ACP + H+ + Malonyl-[acyl-carrier protein] -> 10-methyl-3-oxo-dodecanoyl-ACP + acyl carrier protein + CO2 in the cytoplasm. 8-methyl-decanoyl-ACPmalonyl-[acyl-carrier-protein] C-acyltransferase (decarboxylating) (EC 2.3.1.41), encoded by ERR1204046.contigs.RAST.CDS.1674 and ERR1204046.contigs.RAST.CDS.1679.
- 10-methyl-3-oxo-dodecanoyl-ACP + H+ + NADPH <-> 10-methyl-3-hydroxy-dodecanoyl-ACP + NADP+ in the cytoplasm. 10-methyl-3-oxo-dodecanoyl-ACPNADP+ oxidoreductase (EC 1.1.1.100), encoded by ERR1204046.contigs.RAST.CDS.875 or ERR1204046.contigs.RAST.CDS.2857 or ERR1204046.contigs.RAST.CDS.1675.
- 10-methyl-3-hydroxy-dodecanoyl-ACP -> 10-methyl-trans-dodec-2-enoyl-ACP + H2O in the cytoplasm. 10-methyl-3-hydroxy-dodecanoyl-ACP hydro-lyase (EC 4.2.1.59), no gene assigned.
- 10-methyl-trans-dodec-2-enoyl-ACP + H+ + NADPH -> 10-methyl-dodecanoyl-ACP + NADP+ in the cytoplasm. 10mtddec2eACP[c][e]:nad[c]P+ oxidoreductase (A-specific) (EC 1.3.1.10), no gene assigned.
- 10-methyl-dodecanoyl-ACP + H+ + Malonyl-[acyl-carrier protein] -> 12-methyl-3-oxo-tetra-decanoyl-ACP + acyl carrier protein + CO2 in the cytoplasm. 10-methyl-dodecanoyl-ACPmalonyl-[acyl-carrier-protein] C-acyltransferase (decarboxylating) (EC 2.3.1.41), encoded by ERR1204046.contigs.RAST.CDS.1674 and ERR1204046.contigs.RAST.CDS.1679.
- 12-methyl-3-oxo-tetra-decanoyl-ACP + H+ + NADPH <-> 12-methyl-3-hydroxy-tetra-decanoyl-ACP + NADP+ in the cytoplasm. 12-methyl-3-oxo-tetra-decanoyl-ACPNADP+ oxidoreductase (EC 1.1.1.100), encoded by ERR1204046.contigs.RAST.CDS.875 or ERR1204046.contigs.RAST.CDS.1675 or ERR1204046.contigs.RAST.CDS.2857.
- 12-methyl-3-hydroxy-tetra-decanoyl-ACP -> 12-methyl-trans-tetra-dec-2-enoyl-ACP + H2O in the cytoplasm. 12-methyl-3-hydroxy-tetra-decanoyl-ACP hydro-lyase (EC 4.2.1.59), no gene assigned.
- 12-methyl-trans-tetra-dec-2-enoyl-ACP + H+ + NADH -> 12-methyl-tetra-decanoyl-ACP + NAD+ in the cytoplasm. 12-methyl-trans-tetra-dec-2-enoyl-ACPNAD+ oxidoreductase (A-specific) (EC 1.3.1.9), no gene assigned.
- 12-methyl-tetra-decanoyl-ACP + H+ + Malonyl-[acyl-carrier protein] -> 14-methyl-3-oxo-hexa-decanoyl-ACP + acyl carrier protein + CO2 in the cytoplasm. 12-methyl-tetra-decanoyl-ACPmalonyl-[acyl-carrier-protein] C-acyltransferase (decarboxylating) (EC 2.3.1.41), encoded by ERR1204046.contigs.RAST.CDS.1679 and ERR1204046.contigs.RAST.CDS.1674.
- 14-methyl-3-oxo-hexa-decanoyl-ACP + H+ + NADPH <-> 14-methyl-3-hydroxy-hexa-decanoyl-ACP + NADP+ in the cytoplasm. 14-methyl-3-oxo-hexa-decanoyl-ACPNADP+ oxidoreductase (EC 1.1.1.100), encoded by ERR1204046.contigs.RAST.CDS.2857 or ERR1204046.contigs.RAST.CDS.1675 or ERR1204046.contigs.RAST.CDS.875.
- 14-methyl-3-hydroxy-hexa-decanoyl-ACP -> 14-methyl-trans-hexa-dec-2-enoyl-ACP + H2O in the cytoplasm. 14-methyl-3-hydroxy-hexa-decanoyl-ACP hydro-lyase (EC 4.2.1.59), no gene assigned.
- 14-methyl-trans-hexa-dec-2-enoyl-ACP + H+ + NADH -> 14-methyl-hexa-decanoyl-ACP + NAD+ in the cytoplasm. 14-methyl-trans-hexa-dec-2-enoyl-ACPNAD+ oxidoreductase (A-specific) (EC 1.3.1.9), no gene assigned.
- 4-methyl-pentanoyl-ACP + H+ + Malonyl-[acyl-carrier protein] -> 6-methyl-3-oxo-heptanoyl-ACP + acyl carrier protein + CO2 in the cytoplasm. 4-methyl-pentanoyl-ACPmalonyl-[acyl-carrier-protein] C-acyltransferase (decarboxylating) (EC 2.3.1.41), encoded by ERR1204046.contigs.RAST.CDS.1679 and ERR1204046.contigs.RAST.CDS.1674.
- 6-methyl-3-oxo-heptanoyl-ACP + H+ + NADPH <-> 6-methyl-3-hydroxy-heptanoyl-ACP + NADP+ in the cytoplasm. 6-methyl-3-oxo-heptanoyl-ACPNADP+ oxidoreductase (EC 1.1.1.100), encoded by ERR1204046.contigs.RAST.CDS.1675 or ERR1204046.contigs.RAST.CDS.2857 or ERR1204046.contigs.RAST.CDS.875.
- 6-methyl-heptanoyl-ACP + H+ + Malonyl-[acyl-carrier protein] -> 8-methyl-3-oxo-nonanoyl-ACP + acyl carrier protein + CO2 in the cytoplasm. 6-methyl-heptanoyl-ACPmalonyl-[acyl-carrier-protein] C-acyltransferase (decarboxylating) (EC 2.3.1.41), encoded by ERR1204046.contigs.RAST.CDS.1674 and ERR1204046.contigs.RAST.CDS.1679.
- 8-methyl-3-oxo-nonanoyl-ACP + H+ + NADPH <-> 8-methyl-3-hydroxy-nonanoyl-ACP + NADP+ in the cytoplasm. 8-methyl-3-oxo-nonanoyl-ACPNADP+ oxidoreductase (EC 1.1.1.100), encoded by ERR1204046.contigs.RAST.CDS.875 or ERR1204046.contigs.RAST.CDS.1675 or ERR1204046.contigs.RAST.CDS.2857.
- 8-methyl-nonanoyl-ACP + H+ + Malonyl-[acyl-carrier protein] -> 10-methyl-3-oxo-undecanoyl-ACP + acyl carrier protein + CO2 in the cytoplasm. 8-methyl-nonanoyl-ACPmalonyl-[acyl-carrier-protein] C-acyltransferase (decarboxylating) (EC 2.3.1.41), encoded by ERR1204046.contigs.RAST.CDS.1679 and ERR1204046.contigs.RAST.CDS.1674.
- 10-methyl-3-oxo-undecanoyl-ACP + H+ + NADPH <-> 10-methyl-3-hydroxy-undecanoyl-ACP + NADP+ in the cytoplasm. 10-methyl-3-oxo-undecanoyl-ACPNADP+ oxidoreductase (EC 1.1.1.100), encoded by ERR1204046.contigs.RAST.CDS.1675 or ERR1204046.contigs.RAST.CDS.2857 or ERR1204046.contigs.RAST.CDS.875.
- (R)-3-hydroxybutanoyl-CoA(4-) <-> crotonoyl-CoA(4-) + H2O in the cytoplasm. 3-hydroxyacyl-CoA ((R)-3-hydroxybutanoyl-CoA) (EC 4.2.1.55), encoded by ERR1204046.contigs.RAST.CDS.139.
- Acetoacetyl-CoA + H+ + NADH <-> (S)-3-hydroxybutanoyl-CoA(4-) + NAD+ in the cytoplasm. 3-hydroxyacyl-CoA dehydrogenase (acetoacetyl-CoA) (EC 1.1.1.35), encoded by ERR1204046.contigs.RAST.CDS.140 and unknown gene.
- 3-Oxohexanoyl-CoA + H+ + NADH <-> (S)-3-Hydroxyhexanoyl-CoA + NAD+ in the cytoplasm. 3-hydroxyacyl-CoA dehydrogenase (3-oxohexanoyl-CoA) (EC 1.1.1.35), encoded by ERR1204046.contigs.RAST.CDS.140 and unknown gene.
- 3-Oxooctanoyl-CoA + H+ + NADH <-> (S)-3-Hydroxyoctanoyl-CoA + NAD+ in the cytoplasm. 3-hydroxyacyl-CoA dehydrogenase (3-oxooctanoyl-CoA) (EC 1.1.1.35), encoded by unknown gene and ERR1204046.contigs.RAST.CDS.140.
- 3-Oxodecanoyl-CoA + H+ + NADH <-> (S)-3-Hydroxydecanoyl-CoA + NAD+ in the cytoplasm. 3-hydroxyacyl-CoA dehydrogenase (3-oxodecanoyl-CoA) (EC 1.1.1.35), encoded by ERR1204046.contigs.RAST.CDS.140 and unknown gene.
- 3-Oxododecanoyl-CoA + H+ + NADH <-> (S)-3-Hydroxydodecanoyl-CoA + NAD+ in the cytoplasm. 3-hydroxyacyl-CoA dehydrogenase (3-oxododecanoyl-CoA) (EC 1.1.1.35), encoded by ERR1204046.contigs.RAST.CDS.140 and unknown gene.
- 3-Oxotetradecanoyl-CoA + H+ + NADH <-> (S)-3-Hydroxytetradecanoyl-CoA + NAD+ in the cytoplasm. 3-hydroxyacyl-CoA dehydrogenase (3-oxotetradecanoyl-CoA) (EC 1.1.1.35), encoded by ERR1204046.contigs.RAST.CDS.140 and unknown gene.
- 3-oxopalmitoyl-CoA(4-) + H+ + NADH <-> (S)-3-Hydroxyhexadecanoyl-CoA + NAD+ in the cytoplasm. 3-hydroxyacyl-CoA dehydrogenase (3-oxohexadecanoyl-CoA) (EC 1.1.1.35), encoded by unknown gene and ERR1204046.contigs.RAST.CDS.140.
- (2S,3S)-3-hydroxy-2-methylbutanoyl-CoA(4-) + NAD+ <-> 2-methylacetoacetyl-CoA(4-) + H+ + NADH in the cytoplasm. 3-hydroxyacyl-CoA dehydrogenase (2-Methylacetoacetyl-CoA) (EC 1.1.1.35), encoded by unknown gene and ERR1204046.contigs.RAST.CDS.140.
- (3S)-3-Hydroxyadipyl-CoA + NAD+ -> H+ + NADH + 3-Oxoadipyl-CoA in the cytoplasm. 3-hydroxyadipyl-CoA dehydrogenase (NADH) (EC 1.1.1.35), encoded by ERR1204046.contigs.RAST.CDS.140 and unknown gene.
- Acetyl-ACP + H+ + Malonyl-[acyl-carrier protein] -> acyl carrier protein + Acetoacetyl-ACP + CO2 in the cytoplasm. beta-ketoacyl-ACP synthase (EC 2.3.1.41), encoded by ERR1204046.contigs.RAST.CDS.1674 and ERR1204046.contigs.RAST.CDS.1679.
- Acetoacetyl-ACP + H+ + NADPH <-> (3R)-3-Hydroxyacyl-[acyl-carrier protein] + NADP+ in the cytoplasm. 3-oxoacyl-[acyl-carrier-protein] reductase (n-C4:0) (EC 1.1.1.100), encoded by ERR1204046.contigs.RAST.CDS.2857 or ERR1204046.contigs.RAST.CDS.1675 or ERR1204046.contigs.RAST.CDS.875.
- (3R)-3-Hydroxyacyl-[acyl-carrier protein] -> But-2-enoyl-[acyl-carrier protein] + H2O in the cytoplasm. 3-hydroxyacyl-[acyl-carrier-protein] dehydratase (n-C4:0) (EC 4.2.1.59), no gene assigned.
- But-2-enoyl-[acyl-carrier protein] + H+ + NADH -> Butyryl-ACP (n-C4:0ACP) + NAD+ in the cytoplasm. enoyl-[acyl-carrier-protein] reductase (NADH) (n-C4:0) (EC 1.3.1.9), no gene assigned.
- Butyryl-ACP (n-C4:0ACP) + H+ + Malonyl-[acyl-carrier protein] -> 3-Oxohexanoyl-[acyl-carrier protein] + acyl carrier protein + CO2 in the cytoplasm. 3-oxoacyl-[acyl-carrier-protein] synthase (n-C6:0) (EC 2.3.1.41), encoded by ERR1204046.contigs.RAST.CDS.1679 and ERR1204046.contigs.RAST.CDS.1674.
- 3-Oxohexanoyl-[acyl-carrier protein] + H+ + NADPH <-> (R)-3-Hydroxyhexanoyl-[acyl-carrier protein] + NADP+ in the cytoplasm. 3-oxoacyl-[acyl-carrier-protein] reductase (n-C6:0) (EC 1.1.1.100), encoded by ERR1204046.contigs.RAST.CDS.2857 or ERR1204046.contigs.RAST.CDS.1675 or ERR1204046.contigs.RAST.CDS.875.
- (R)-3-Hydroxyhexanoyl-[acyl-carrier protein] -> H2O + trans-Hex-2-enoyl-[acyl-carrier protein] in the cytoplasm. 3-hydroxyacyl-[acyl-carrier-protein] dehydratase (n-C6:0) (EC 4.2.1.59), no gene assigned.
- H+ + NADH + trans-Hex-2-enoyl-[acyl-carrier protein] -> Hexanoyl-ACP (n-C6:0ACP) + NAD+ in the cytoplasm. enoyl-[acyl-carrier-protein] reductase (NADH) (n-C6:0) (EC 1.3.1.9), no gene assigned.
- H+ + Hexanoyl-ACP (n-C6:0ACP) + Malonyl-[acyl-carrier protein] -> 3-Oxooctanoyl-[acyl-carrier protein] + acyl carrier protein + CO2 in the cytoplasm. 3-oxoacyl-[acyl-carrier-protein] synthase (n-C8:0) (EC 2.3.1.41), encoded by ERR1204046.contigs.RAST.CDS.1679 and ERR1204046.contigs.RAST.CDS.1674.
- 3-Oxooctanoyl-[acyl-carrier protein] + H+ + NADPH <-> (R)-3-Hydroxyoctanoyl-[acyl-carrier protein] + NADP+ in the cytoplasm. 3-oxoacyl-[acyl-carrier-protein] reductase (n-C8:0) (EC 1.1.1.100), encoded by ERR1204046.contigs.RAST.CDS.875 or ERR1204046.contigs.RAST.CDS.2857 or ERR1204046.contigs.RAST.CDS.1675.
- (R)-3-Hydroxyoctanoyl-[acyl-carrier protein] -> H2O + trans-Oct-2-enoyl-[acyl-carrier protein] in the cytoplasm. 3-hydroxyacyl-[acyl-carrier-protein] dehydratase (n-C8:0) (EC 4.2.1.59), no gene assigned.
- H+ + NADH + trans-Oct-2-enoyl-[acyl-carrier protein] -> NAD+ + Octanoyl-ACP (n-C8:0ACP) in the cytoplasm. enoyl-[acyl-carrier-protein] reductase (NADH) (n-C8:0) (EC 1.3.1.9), no gene assigned.
- H+ + Malonyl-[acyl-carrier protein] + Octanoyl-ACP (n-C8:0ACP) -> 3-Oxodecanoyl-[acyl-carrier protein] + acyl carrier protein + CO2 in the cytoplasm. 3-oxoacyl-[acyl-carrier-protein] synthase (n-C10:0) (EC 2.3.1.41), encoded by ERR1204046.contigs.RAST.CDS.1674 and ERR1204046.contigs.RAST.CDS.1679.
- 3-Oxodecanoyl-[acyl-carrier protein] + H+ + NADPH <-> (R)-3-Hydroxydecanoyl-[acyl-carrier protein] + NADP+ in the cytoplasm. 3-oxoacyl-[acyl-carrier-protein] reductase (n-C10:0) (EC 1.1.1.100), encoded by ERR1204046.contigs.RAST.CDS.875 or ERR1204046.contigs.RAST.CDS.2857 or ERR1204046.contigs.RAST.CDS.1675.
- (R)-3-Hydroxydecanoyl-[acyl-carrier protein] -> H2O + trans-Dec-2-enoyl-[acyl-carrier protein] in the cytoplasm. 3-hydroxyacyl-[acyl-carrier-protein] dehydratase (n-C10:0) (EC 4.2.1.59), no gene assigned.
- H+ + NADH + trans-Dec-2-enoyl-[acyl-carrier protein] -> Decanoyl-ACP (n-C10:0ACP) + NAD+ in the cytoplasm. enoyl-[acyl-carrier-protein] reductase (NADH) (n-C10:0) (EC 1.3.1.9), no gene assigned.
- Decanoyl-ACP (n-C10:0ACP) + H+ + Malonyl-[acyl-carrier protein] -> 3-Oxododecanoyl-[acyl-carrier protein] + acyl carrier protein + CO2 in the cytoplasm. 3-oxoacyl-[acyl-carrier-protein] synthase (n-C12:0) (EC 2.3.1.41), encoded by ERR1204046.contigs.RAST.CDS.1674 and ERR1204046.contigs.RAST.CDS.1679.
- 3-Oxododecanoyl-[acyl-carrier protein] + H+ + NADPH <-> (R)-3-Hydroxydodecanoyl-[acyl-carrier protein] + NADP+ in the cytoplasm. 3-oxoacyl-[acyl-carrier-protein] reductase (n-C12:0) (EC 1.1.1.100), encoded by ERR1204046.contigs.RAST.CDS.1675 or ERR1204046.contigs.RAST.CDS.2857 or ERR1204046.contigs.RAST.CDS.875.
- (R)-3-Hydroxydodecanoyl-[acyl-carrier protein] -> H2O + trans-Dodec-2-enoyl-[acyl-carrier protein] in the cytoplasm. 3-hydroxyacyl-[acyl-carrier-protein] dehydratase (n-C12:0) (EC 4.2.1.59), no gene assigned.
- H+ + NADH + trans-Dodec-2-enoyl-[acyl-carrier protein] -> Dodecanoyl-ACP (n-C12:0ACP) + NAD+ in the cytoplasm. enoyl-[acyl-carrier-protein] reductase (NADH) (n-C12:0) (EC 1.3.1.9), no gene assigned.
- Dodecanoyl-ACP (n-C12:0ACP) + H+ + Malonyl-[acyl-carrier protein] -> 3-Oxotetradecanoyl-[acyl-carrier protein] + acyl carrier protein + CO2 in the cytoplasm. 3-oxoacyl-[acyl-carrier-protein] synthase (n-C14:0) (EC 2.3.1.41), encoded by ERR1204046.contigs.RAST.CDS.1679 and ERR1204046.contigs.RAST.CDS.1674.
- 3-Oxotetradecanoyl-[acyl-carrier protein] + H+ + NADPH <-> (R)-3-Hydroxytetradecanoyl-[acyl-carrier protein] + NADP+ in the cytoplasm. 3-oxoacyl-[acyl-carrier-protein] reductase (n-C14:0) (EC 1.1.1.100), encoded by ERR1204046.contigs.RAST.CDS.2857 or ERR1204046.contigs.RAST.CDS.1675 or ERR1204046.contigs.RAST.CDS.875.
- (R)-3-Hydroxytetradecanoyl-[acyl-carrier protein] -> H2O + trans-Tetradec-2-enoyl-[acyl-carrier protein] in the cytoplasm. 3-hydroxyacyl-[acyl-carrier-protein] dehydratase (n-C14:0) (EC 4.2.1.59), no gene assigned.
- H+ + NADH + trans-Tetradec-2-enoyl-[acyl-carrier protein] -> Myristoyl-ACP (n-C14:0ACP) + NAD+ in the cytoplasm. enoyl-[acyl-carrier-protein] reductase (NADH) (n-C14:0) (EC 1.3.1.9), no gene assigned.
- H+ + Malonyl-[acyl-carrier protein] + Myristoyl-ACP (n-C14:0ACP) -> 3-Oxohexadecanoyl-[acyl-carrier protein] + acyl carrier protein + CO2 in the cytoplasm. 3-oxoacyl-[acyl-carrier-protein] synthase (n-C16:0) (EC 2.3.1.41), encoded by ERR1204046.contigs.RAST.CDS.1674 and ERR1204046.contigs.RAST.CDS.1679.
- 3-Oxohexadecanoyl-[acyl-carrier protein] + H+ + NADPH <-> R-3-hydroxypalmitoyl-[acyl-carrier protein] + NADP+ in the cytoplasm. 3-oxoacyl-[acyl-carrier-protein] reductase (n-C16:0) (EC 1.1.1.100), encoded by ERR1204046.contigs.RAST.CDS.1675 or ERR1204046.contigs.RAST.CDS.2857 or ERR1204046.contigs.RAST.CDS.875.
- R-3-hydroxypalmitoyl-[acyl-carrier protein] -> H2O + trans-Hexadec-2-enoyl-[acyl-carrier protein] in the cytoplasm. 3-hydroxyacyl-[acyl-carrier-protein] dehydratase (n-C16:0) (EC 4.2.1.59), no gene assigned.
- H+ + NADH + trans-Hexadec-2-enoyl-[acyl-carrier protein] -> NAD+ + Palmitoyl-ACP (n-C16:0ACP) in the cytoplasm. enoyl-[acyl-carrier-protein] reductase (NADH) (n-C16:0) (EC 1.3.1.9), no gene assigned.
- H+ + Malonyl-[acyl-carrier protein] + Palmitoyl-ACP (n-C16:0ACP) -> 3-Oxooctadecanoyl-[acyl-carrier protein] + acyl carrier protein + CO2 in the cytoplasm. 3-oxoacyl-[acyl-carrier-protein] synthase (n-C18:0) (EC 2.3.1.41), encoded by ERR1204046.contigs.RAST.CDS.1679 and ERR1204046.contigs.RAST.CDS.1674.
- 3-Oxooctadecanoyl-[acyl-carrier protein] + H+ + NADPH <-> (R)-3-Hydroxyoctadecanoyl-[acyl-carrier protein] + NADP+ in the cytoplasm. 3-oxoacyl-[acyl-carrier-protein] reductase (n-C18:0) (EC 1.1.1.100), encoded by ERR1204046.contigs.RAST.CDS.1675 or ERR1204046.contigs.RAST.CDS.2857 or ERR1204046.contigs.RAST.CDS.875.
- (R)-3-Hydroxyoctadecanoyl-[acyl-carrier protein] -> H2O + trans-octadec-2-enoyl-[acyl-carrier protein] in the cytoplasm. 3-hydroxyacyl-[acyl-carrier-protein] dehydratase (n-C18:0) (EC 4.2.1.59), no gene assigned.
- H+ + NADH + trans-octadec-2-enoyl-[acyl-carrier protein] -> NAD+ + Octadecanoyl-ACP (n-C18:0ACP) in the cytoplasm. enoyl-[acyl-carrier-protein] reductase (NADH) (n-C18:0) (EC 1.3.1.9), no gene assigned.

Genes: ERR1204046.contigs.RAST.CDS.875, ERR1204046.contigs.RAST.CDS.2857, ERR1204046.contigs.RAST.CDS.1675, ERR1204046.contigs.RAST.CDS.1674, ERR1204046.contigs.RAST.CDS.1679, ERR1204046.contigs.RAST.CDS.139, ERR1204046.contigs.RAST.CDS.140